Terpenoid backbone biosynthesis in Campylobacter gracilis RM3268
Subsystem of AGORA2 Campylobacter gracilis RM3268, a genome-scale metabolic model of Campylobacter gracilis RM3268, version 2.01. It holds 14 reactions and 8 genes.

1. 1-deoxy-D-xylulose 5-phosphate synthase, EC 4.1.3.37
   Glyceraldehyde 3-phosphate + H+ + Pyruvate -> CO2 + 1-deoxy-D-xylulose 5-phosphate  (cytosol)
   Genes: 553220.3.323.peg

2. 1-deoxy-D-xylulose reductoisomerase, reversible, EC 1.1.1.267
   1-deoxy-D-xylulose 5-phosphate + H+ + NADPH <-> 2-C-methyl-D-erythritol 4-phosphate + NADP+  (cytosol)
   Genes: g.2260.peg.1521

3. 2-C-methyl-D-erythritol 4-phosphate cytidylyltransferase, EC 2.7.7.60
   2-C-methyl-D-erythritol 4-phosphate + CTP + H+ -> 4-(cytidine 5-diphospho)-2-C-methyl-D-erythritol + Diphosphate  (cytosol)
   Genes: g.2260.peg.97

4. 4-(cytidine 5-diphospho)-2-C-methyl-D-erythritol kinase, EC 2.7.1.148
   4-(cytidine 5-diphospho)-2-C-methyl-D-erythritol + ATP -> 2-phospho-4-(cytidine 5-diphospho)-2-C-methyl-D-erythritol + ADP + H+  (cytosol)
   Genes: g.2260.peg.573

5. 2-C-methyl-D-erythritol 2,4-cyclodiphosphate synthase, EC 4.6.1.12
   2-phospho-4-(cytidine 5-diphospho)-2-C-methyl-D-erythritol -> 2-C-methyl-D-erythritol 2,4-cyclodiphosphate + CMP  (cytosol)
   Genes: g.2260.peg.97

6. 2C-methyl-D-erythritol 2,4 cyclodiphosphate dehydratase, EC 1.17.7.1
   2-C-methyl-D-erythritol 2,4-cyclodiphosphate + NADH -> 1-hydroxy-2-methyl-2-(E)-butenyl 4-diphosphate + H2O + NAD+  (cytosol)
   Genes: g.2260.peg.594

7. 1-hydroxy-2-methyl-2-(E)-butenyl 4-diphosphate reductase (dmpp), EC 1.17.1.2
   1-hydroxy-2-methyl-2-(E)-butenyl 4-diphosphate + H+ + NADH -> Dimethylallyl diphosphate + H2O + NAD+  (cytosol)
   Genes: g.2260.peg.1351

8. 4-hydroxy-3-methylbut-2-enyl diphosphate reductase (NADP), reversible, EC 1.17.1.2
   1-hydroxy-2-methyl-2-(E)-butenyl 4-diphosphate + H+ + NADPH <-> Dimethylallyl diphosphate + H2O + NADP+  (cytosol)
   Genes: g.2260.peg.1351

9. 1-hydroxy-2-methyl-2-(E)-butenyl 4-diphosphate reductase (ipdp), EC 1.17.1.2
   1-hydroxy-2-methyl-2-(E)-butenyl 4-diphosphate + H+ + NADH -> H2O + Isopentenyl diphosphate + NAD+  (cytosol)
   Genes: g.2260.peg.1351

10. geranylgeranyltranstransferase, EC 2.5.1.81
   2-trans,6-trans,10-trans-geranylgeranyl diphosphate(3-) + Isopentenyl diphosphate -> all-trans-Pentaprenyl diphosphate + Diphosphate  (cytosol)
   Genes: g.2260.peg.2249 or g.2260.peg.2275

11. trans-pentaprenyltranstransferase, EC 2.5.1.90
   Isopentenyl diphosphate + all-trans-Pentaprenyl diphosphate -> all-trans-Hexaprenyl diphosphate + Diphosphate  (cytosol)
   Genes: g.2260.peg.2275 or g.2260.peg.2249

12. trans-hexaprenyltranstransferase, EC 2.5.1.30
   all-trans-Hexaprenyl diphosphate + Isopentenyl diphosphate -> all-trans-Heptaprenyl diphosphate + Diphosphate  (cytosol)
   Genes: g.2260.peg.2249 or g.2260.peg.2275

13. all-trans-Heptaprenyltransferase, EC 2.5.1.90
   all-trans-Heptaprenyl diphosphate + Isopentenyl diphosphate -> all-trans-Octaprenyl diphosphate + Diphosphate  (cytosol)
   Genes: g.2260.peg.2249 or g.2260.peg.2275

14. isopentenyl-diphosphateNAD(P)+ oxidoreductase, EC 1.17.1.2
   1-hydroxy-2-methyl-2-(E)-butenyl 4-diphosphate + H+ + NADPH -> H2O + Isopentenyl diphosphate + NADP+  (cytosol)
   Genes: g.2260.peg.1351

Genes: g.2260.peg.573, g.2260.peg.1351, g.2260.peg.1521, 553220.3.323.peg, g.2260.peg.2249, g.2260.peg.2275, g.2260.peg.594, g.2260.peg.97